MapMan bin: Protein biosynthesis > mRNA quality control > Exon Junction complex (EJC) > core components > component CASC3
Species: Gossypium hirsutum
Database: MapMan bin assignment (PLAZA 5.0)
Identifier: 17.3.1.1.4
Parent bin: Protein biosynthesis > mRNA quality control > Exon Junction complex (EJC) > core components

Genes assigned to this bin (8):
Gohir.D10G072000, Gohir.A10G079500, Gohir.A05G127600, Gohir.D09G083800, Gohir.D03G074200, Gohir.A09G084000, Gohir.A02G122300, Gohir.D05G128500
